Regulon: Cagra.13153s0001 targets
Species: Capsella grandiflora
Database: PlantRegMap
Method: promoter motif matches that lie in conserved elements or pass the FunTFBS conservation filter

Targets with a functional binding site (FunTFBS) (1):
Cagra.4348s0004

Targets with a motif in a conserved element (110):
Cagra.0001s0004, Cagra.0050s0111, Cagra.0053s0015, Cagra.0062s0027, Cagra.0090s0019, Cagra.0090s0020, Cagra.0096s0068, Cagra.0216s0009, Cagra.0342s0028, Cagra.0342s0054, Cagra.0434s0047, Cagra.0450s0015, Cagra.0456s0004, Cagra.0537s0019, Cagra.0537s0020, Cagra.0558s0013, Cagra.0568s0112, Cagra.0568s0158, Cagra.0578s0011, Cagra.0594s0008, Cagra.0596s0016, Cagra.0609s0005, Cagra.0612s0095, Cagra.0645s0024, Cagra.0686s0004,
Cagra.0686s0011, Cagra.0686s0029, Cagra.0753s0018, Cagra.0812s0009, Cagra.0812s0025, Cagra.0876s0013, Cagra.0891s0058, Cagra.0891s0059, Cagra.0925s0010, Cagra.1111s0004, Cagra.1189s0027, Cagra.1211s0001, Cagra.1225s0025, Cagra.1226s0086, Cagra.1264s0008, Cagra.1317s0074, Cagra.13489s0003, Cagra.1361s0053, Cagra.1361s0054, Cagra.1365s0094, Cagra.1383s0018, Cagra.1383s0019, Cagra.1398s0012, Cagra.1415s0013, Cagra.1508s0051,
Cagra.1508s0052, Cagra.1597s0003, Cagra.1642s0029, Cagra.1642s0064, Cagra.1671s0087, Cagra.1671s0242, Cagra.1671s0353, Cagra.1696s0017, Cagra.1822s0034, Cagra.1957s0007, Cagra.1961s0053, Cagra.1968s0091, Cagra.2098s0072, Cagra.2098s0073, Cagra.2238s0076, Cagra.2238s0099, Cagra.2240s0037, Cagra.2248s0003, Cagra.2252s0010, Cagra.2252s0016, Cagra.22718s0003, Cagra.2306s0037, Cagra.2315s0010, Cagra.23502s0004, Cagra.23502s0005,
Cagra.2420s0008, Cagra.2494s0016, Cagra.2662s0010, Cagra.2849s0011, Cagra.2849s0012, Cagra.2897s0021, Cagra.2991s0010, Cagra.3217s0005, Cagra.3434s0001, Cagra.3517s0053, Cagra.3519s0005, Cagra.3527s0024, Cagra.3706s0004, Cagra.4237s0016, Cagra.4237s0017, Cagra.4909s0004, Cagra.5118s0024, Cagra.5120s0005, Cagra.6008s0001, Cagra.6160s0029, Cagra.6357s0007, Cagra.6622s0014, Cagra.6745s0002, Cagra.6777s0012, Cagra.6942s0035,
Cagra.7053s0011, Cagra.7094s0024, Cagra.7526s0028, Cagra.7793s0005, Cagra.8477s0008, Cagra.8551s0006, Cagra.8563s0005, Cagra.8586s0006, Cagra.9380s0003, Cagra.9553s0007
